Organism: Ovis aries

Ligands in cell-cell communication lists:
ADGRL1: listed by ConnectomeDB2025; inferred from the human pair; PMID 24273166

Receptor: TENM4